Organism: Dioscorea dumetorum
Source: MapMan bin assignment (PLAZA 5.0)

Protein (3):
DDU450G0002, DDU556G0163, DDU739G0031

CCM maturation system (8):
DDU501G0003 DDU512G0153 DDU608G0003 DDU608G0013 DDU645G0011 DDU690G0019 DDU693G0908 DDU760G0005

MapMan bin: Cellular respiration > oxidative phosphorylation > cytochrome c
Identifier: 2.4.4
Parent bin: Cellular respiration > oxidative phosphorylation
Child terms with annotated genes: Cellular respiration > oxidative phosphorylation > cytochrome c > cytochrome c protein (3); Cellular respiration > oxidative phosphorylation > cytochrome c > CCM cytochrome c maturation system (system I) (8)
